Pathway: Tyrosine metabolism - Pseudorca crassidens (false killer whale)
KEGG pathway pcrs00350
Organism: Pseudorca crassidens (false killer whale)
Derived from the reference map by orthology, which does not show that the pathway is active here.
Only part of this genome's gene assignments is listed here.
Class: Metabolism > Amino acid metabolism

## Thyroid hormone biosynthesis, tyrosine => triiodothyronine/thyroxine (module M00043, complete in this genome)
(1) L-Tyrosine => 3-Iodo-L-tyrosine. Hydroiodic acid + 3-Iodo-L-tyrosine <=> Iodine + L-Tyrosine (R03539, EC 1.11.1.8). Catalysed by thyroid peroxidase: TPO (137205517).
(2) 3-Iodo-L-tyrosine => 3,5-Diiodo-L-tyrosine. Hydroiodic acid + 3,5-Diiodo-L-tyrosine <=> 3-Iodo-L-tyrosine + Iodine (R03973, EC 1.11.1.8). Catalysed by thyroid peroxidase: TPO.
(3) 3,5-Diiodo-L-tyrosine => Triiodothyronine. 3-Iodo-L-tyrosine + 3,5-Diiodo-L-tyrosine + Hydrogen peroxide <=> Triiodothyronine + Dehydroalanine + 2 H2O (R03953, EC 1.11.1.8). Catalysed by thyroid peroxidase: TPO.
(4) From the product of step 2: 3,5-Diiodo-L-tyrosine => Thyroxine. 2 3,5-Diiodo-L-tyrosine + Hydrogen peroxide <=> Thyroxine + Dehydroalanine + 2 H2O (R03208, EC 1.11.1.8). Catalysed by thyroid peroxidase: TPO.

## Tyrosine degradation, tyrosine => homogentisate (module M00044, partly present)
(1) L-Tyrosine <=> 3-(4-Hydroxyphenyl)pyruvate. L-Tyrosine + 2-Oxoglutarate <=> 3-(4-Hydroxyphenyl)pyruvate + L-Glutamate (R00734, EC 2.6.1.1, 2.6.1.5). Catalysed by tyrosine aminotransferase: TAT (137214462); aspartate aminotransferase, mitochondrial: GOT2 (137214972).
(2) 3-(4-Hydroxyphenyl)pyruvate => Homogentisate. Reaction R02521.
(3) Homogentisate => 4-Maleylacetoacetate. Reaction R02519.
(4) 4-Maleylacetoacetate <=> 4-Fumarylacetoacetate (R03181, EC 5.2.1.2). Catalysed by maleylacetoacetate isomerase: GSTZ1 (137219992).
(5) 4-Fumarylacetoacetate => Acetoacetate + Fumarate. Acetoacetate + Fumarate <=> 4-Fumarylacetoacetate + H2O (R01364, EC 3.7.1.2). Catalysed by fumarylacetoacetase: FAH (137202882).

## Further reactions
- L-Noradrenaline => L-Adrenaline. S-Adenosyl-L-methionine + L-Noradrenaline <=> S-Adenosyl-L-homocysteine + L-Adrenaline (R02533, EC 2.1.1.28). Catalysed by phenylethanolamine N-methyltransferase: PNMT (137212267).
- 3,4-Dihydroxyphenylacetate => Homovanillate. S-Adenosyl-L-methionine + 3,4-Dihydroxyphenylacetate <=> S-Adenosyl-L-homocysteine + Homovanillate (R03304, EC 2.1.1.6). Catalysed by catechol O-methyltransferase: COMT (137203531), TOMT (137230557).
- L-Dopachrome <=> 5,6-Dihydroxyindole-2-carboxylate (R03673, EC 5.3.3.12). Catalysed by dopachrome tautomerase: DCT (137211011).
- 5,6-Dihydroxyindole-2-carboxylate => 5,6-Indolequinone-2-carboxylic acid. 2 5,6-Dihydroxyindole-2-carboxylate + Oxygen <=> 2 5,6-Indolequinone-2-carboxylic acid + 2 H2O (R08965, EC 1.14.18.-). Catalysed by tyrosinase-related protein 1: TYRP1 (137227841).
- Tyramine => 4-Hydroxyphenylacetaldehyde. Tyramine + H2O + Oxygen <=> 4-Hydroxyphenylacetaldehyde + Ammonia + Hydrogen peroxide (R02382, EC 1.4.3.21). Catalysed by primary-amine oxidase: AOC3 (137212614), AOC2 (137212615).
- 3-Fumarylpyruvate => Pyruvate + Fumarate. 3-Fumarylpyruvate + H2O <=> Fumarate + Pyruvate (R01085, EC 3.7.1.5). Catalysed by acylpyruvate hydrolase: FAHD1 (137207333).
- Gentisate aldehyde => 2,5-Dihydroxybenzoate. 2,5-Dihydroxybenzoate + Hydrogen peroxide <=> Gentisate aldehyde + Oxygen + H2O (R02657, EC 1.2.3.1). Catalysed by aldehyde oxidase: AOX1 (137226352), LOC137226353 (137226353).
- 3-(4-Hydroxyphenyl)pyruvate <=> 2-Hydroxy-3-(4-hydroxyphenyl)propenoate (R03342, EC 5.3.2.1). Catalysed by phenylpyruvate tautomerase: MIF (137203599).
- Dopamine => 3,4-Dihydroxyphenylacetaldehyde. Dopamine + H2O + Oxygen <=> 3,4-Dihydroxyphenylacetaldehyde + Ammonia + Hydrogen peroxide (R04300, EC 1.4.3.21). Catalysed by primary-amine oxidase: AOC3, AOC2.
- Dopamine => 3-Methoxytyramine. S-Adenosyl-L-methionine + Dopamine <=> S-Adenosyl-L-homocysteine + 3-Methoxytyramine (R04301, EC 2.1.1.6). Catalysed by catechol O-methyltransferase: COMT, TOMT.
- 3,4-Dihydroxymandelate <=> 3-Methoxy-4-hydroxymandelate. S-Adenosyl-L-methionine + 3,4-Dihydroxymandelate <=> S-Adenosyl-L-homocysteine + 3-Methoxy-4-hydroxymandelate (R04887, EC 2.1.1.6). Catalysed by catechol O-methyltransferase: COMT, TOMT.
- L-Noradrenaline => L-Normetanephrine. S-Adenosyl-L-methionine + L-Noradrenaline <=> S-Adenosyl-L-homocysteine + L-Normetanephrine (R02534, EC 2.1.1.6). Catalysed by catechol O-methyltransferase: COMT, TOMT.
- L-Adrenaline => L-Metanephrine. S-Adenosyl-L-methionine + L-Adrenaline <=> S-Adenosyl-L-homocysteine + L-Metanephrine (R02920, EC 2.1.1.6). Catalysed by catechol O-methyltransferase: COMT, TOMT.
- 3,4-Dihydroxyphenylethyleneglycol => 3-Methoxy-4-hydroxyphenylethyleneglycol. S-Adenosyl-L-methionine + 3,4-Dihydroxyphenylethyleneglycol <=> S-Adenosyl-L-homocysteine + 3-Methoxy-4-hydroxyphenylethyleneglycol (R04881, EC 2.1.1.6). Catalysed by catechol O-methyltransferase: COMT, TOMT.

## Modules complete in this genome
- Thyroid hormone biosynthesis, tyrosine => triiodothyronine/thyroxine (M00043)
- Catecholamine biosynthesis, tyrosine => dopamine => noradrenaline => adrenaline (M00042)
